MapMan bin: Vesicle trafficking > endocytic trafficking > endocytic recycling
Species: Anthoceros agrestis
Database: MapMan bin assignment (PLAZA 5.0)
Identifier: 22.4.4
Parent bin: Vesicle trafficking > endocytic trafficking
Child terms with annotated genes: Vesicle trafficking > endocytic trafficking > endocytic recycling > regulatory protein (EHD) (1)

Vesicle trafficking > endocytic trafficking > endocytic recycling > regulatory protein (EHD) (1):
- AagrBONN_evm.TU.Sc2ySwM_117.147
